Organism: Salinibacillus xinjiangensis. Proteins placed by automatic annotation (unreviewed entries).

Member: purine-nucleoside phosphorylase (EC 2.4.2.1). Genes: GH754_09035 (A0A6G1X680)
  a purine 2'-deoxy-D-ribonucleoside + phosphate = a purine nucleobase + 2-deoxy-alpha-D-ribose 1-phosphate [RHEA:36431]

Pathway: purine nucleoside salvage (purine metabolism) in Salinibacillus xinjiangensis.
